Organism: Aquilegia oxysepala
Source: MapMan bin assignment (PLAZA 5.0)

Genes assigned to this bin (1):
- Aqoxy5G01507

MapMan bin: Photosynthesis > photophosphorylation > ATP synthase complex > assembly > assembly factor (BFA3)
Identifier: 1.1.9.3.3
Parent bin: Photosynthesis > photophosphorylation > ATP synthase complex > assembly
